Bacteriochlorophyll biosynthesis (light-independent) in Polynucleobacter campilacus

Class: Porphyrin-containing compound metabolism. Proteins placed by automatic annotation (unreviewed entries).

Member: ferredoxin:protochlorophyllide reductase (ATP-dependent) (EC 1.3.7.7). Genes: bchL (CBI31_01775, A0A254PWT0), bchN (CBI31_01765, A0A254Q2E7), bchB (CBI31_01770, A0A254Q666)
  chlorophyllide a + oxidized 2[4Fe-4S]-[ferredoxin] + 2 ADP + 2 phosphate = protochlorophyllide a + reduced 2[4Fe-4S]-[ferredoxin] + 2 ATP + 2 H2O [RHEA:28202]
Member: magnesium-protoporphyrin IX monomethyl ester (oxidative) cyclase (EC 1.14.13.81). Genes: acsF (CBI31_09915, A0A254PR66)
  Mg-protoporphyrin IX 13-monomethyl ester + 3 NADPH + 3 O2 + 2 H(+) = 3,8-divinyl protochlorophyllide a + 3 NADP(+) + 5 H2O [RHEA:33235]
